23S rRNA modification in Candidatus Bipolaricaulis anaerobius

Genome GCF_900465355.1 (Other_Bacteria); 3 of 12 orthologous groups present.

- RlmN, 23S rRNA A2503 and tRNA A37 adenine C2-methylase RlmN (COG0820; EC 2.1.1.192): BARAN1_RS06195 (WP_122031676.1, 352 aa)
  (1) adenosine(2503) in 23S rRNA + 2 reduced [2Fe-2S]-[ferredoxin] + 2 S-adenosyl-L-methionine = 2-methyladenosine(2503) in 23S rRNA + 5'-deoxyadenosine + L-methionine + 2 oxidized [2Fe-2S]-[ferredoxin] + S-adenosyl-L-homocysteine. (2) adenosine(37) in tRNA + 2 reduced [2Fe-2S]-[ferredoxin] + 2 S-adenosyl-L-methionine = 2-methyladenosine(37) in tRNA + 5'-deoxyadenosine + L-methionine + 2 oxidized [2Fe-2S]-[ferredoxin] + S-adenosyl-L-homocysteine
- RluA, 23S rRNA- or tRNA-specific pseudouridine synthase RluA (COG0564; EC 5.4.99.28;EC 5.4.99.29): BARAN1_RS02635 (WP_157959406.1, 294 aa)
  uridine(32) in tRNA = pseudouridine(32) in tRNA; uridine(746) in 23S rRNA = pseudouridine(746) in 23S rRNA
- YhaM, 23S rRNA maturation 3'-5' exoribonuclease YhaM (COG3481): BARAN1_RS04265 (WP_122031200.1, 175 aa)
Not found in this genome: RlmE (COG0293), RlmF (COG3129), RlmH (COG1576), RlmJ (COG2961), RlmK (COG1092), RlmL (COG0116), RlmM (COG2933), RlhA (COG0826), MrnC (COG1939)
